# Protein homeostasis > proteolysis > metallopeptidase activities > aminopeptidase activities > M20-class IAA-amino acid hydrolase

Organism: Schrenkiella parvula
Source: MapMan bin assignment (PLAZA 5.0)

Genes assigned to this bin (5):
- Sp1g38410
- Sp3g01910
- Sp1g33520
- Sp6g18430
- Sp6g16170

Identifier: 19.4.5.6.6
Parent bin: Protein homeostasis > proteolysis > metallopeptidase activities > aminopeptidase activities
